Organism: Oryza sativa Japonica Group
Source: PlantRegMap
Method: promoter motif matches that lie in conserved elements or pass the FunTFBS conservation filter

Targets with a functional binding site (FunTFBS) (30):
LOC_Os01g62490, LOC_Os02g04620, LOC_Os02g35210, LOC_Os02g55530, LOC_Os03g01230, LOC_Os03g09970, LOC_Os03g33012, LOC_Os04g08290, LOC_Os04g25360, LOC_Os04g30030, LOC_Os04g52780, LOC_Os05g03590, LOC_Os05g06650, LOC_Os05g18940, LOC_Os05g29790, LOC_Os05g31254, LOC_Os05g43590, LOC_Os05g44990, LOC_Os06g24420, LOC_Os07g07780, LOC_Os07g26730, LOC_Os08g32170, LOC_Os09g17329, LOC_Os10g05130, LOC_Os10g30090,
LOC_Os10g31790, LOC_Os11g04840, LOC_Os11g11550, LOC_Os12g32250, LOC_Os12g32710

Targets with a motif in a conserved element (58):
LOC_Os01g29280 LOC_Os11g10940 LOC_Os03g49310 LOC_Os05g22680 LOC_Os01g36820 LOC_Os04g17980 LOC_Os07g11230 LOC_Os01g27620 LOC_Os11g05240 LOC_Os06g33370 LOC_Os03g54980 LOC_Os11g43410 ChrUn.fgenesh.gene.93 LOC_Os10g32700 LOC_Os06g18000 LOC_Os02g02530 LOC_Os07g37270 LOC_Os01g14020 LOC_Os06g37590 LOC_Os10g39020 LOC_Os06g36270 LOC_Os07g46780 LOC_Os01g04840 LOC_Os07g17170 LOC_Os01g67054
LOC_Os09g37710 LOC_Os11g01250 LOC_Os05g02390 LOC_Os11g24170 LOC_Os02g01890 LOC_Os11g39830 LOC_Os12g13230 LOC_Os01g64830 LOC_Os03g26930 LOC_Os05g39790 LOC_Os01g33360 LOC_Os12g27480 LOC_Os03g58420 LOC_Os12g44020 LOC_Os08g05590 LOC_Os07g02600 LOC_Os02g04530 LOC_Os12g39630 LOC_Os03g61310 LOC_Os08g23270 LOC_Os01g27130 LOC_Os01g59050 LOC_Os02g36264 LOC_Os01g49370 LOC_Os01g43550
LOC_Os01g25030 LOC_Os06g13090 LOC_Os02g34120 LOC_Os03g47420 LOC_Os03g63050 LOC_Os07g17400 LOC_Os07g35510 LOC_Os05g40890

Regulon: LOC_Os01g54600 targets
Family: WRKY
